Organism: Nitrosomonas mobilis. Proteins placed by automatic annotation (unreviewed entries).

Sub-pathway: lipid IV(A) from (3R)-3-hydroxytetradecanoyl-[acyl-carrier-protein] and UDP-N-acetyl-alpha-D-glucosamine
Step 6 of 6: tetraacyldisaccharide 4'-kinase (EC 2.7.1.130). Genes: lpxK (NSMM_230027, A0A1G5SBQ9)
  a lipid A disaccharide + ATP = a lipid IVA + ADP + H(+) [RHEA:67840]

Pathway: lipid IV(A) biosynthesis (glycolipid biosynthesis) in Nitrosomonas mobilis.
